Galactose metabolism in Paraburkholderia panacisoli

Class: Carbohydrate metabolism. Proteins placed by automatic annotation (unreviewed entries).

Member: UDP-glucose 4-epimerase (EC 5.1.3.2). Genes: galE (FVF58_20055, A0A5B0H6A5)
  UDP-alpha-D-glucose = UDP-alpha-D-galactose [RHEA:22168]
